phaeogem Ectocarpus subulatus: methylerythritol phosphate pathway I
Organism: Ectocarpus subulatus
9 reactions and 53 genes.

1. CTP: 2-C-Methyl-D-erythritol 4-phosphate cytidylyltransferase
   H+ + 2-C-methyl-D-erythritol 4-phosphate + CTP => 4-(cytidine 5'-diphospho)-2-C-methyl-D-erythritol + diphosphate  (cytosol)
   Genes: (EsuBft717_4 and EsuBft717_5) or (EsuBft717_6)

2. ATP: 4-(Cytidine 5'-diphospho)-2-C-methyl-D-erythritol
   4-(cytidine 5'-diphospho)-2-C-methyl-D-erythritol + ATP => H+ + 2-phospho-4-(cytidine 5'-diphospho)-2-C-methyl-D-erythritol + ADP  (cytosol)
   Genes: (EsuBft133_6) or (EsuBft133_9) or (EsuBft133_8) or (EsuBft133_7)

3. 2-Phospho-4-(cytidine 5'-diphospho)-2-C-methyl-D-erythritol
   2-phospho-4-(cytidine 5'-diphospho)-2-C-methyl-D-erythritol => 2-C-methyl-D-erythritol-2,4-cyclodiphosphate + CMP  (cytosol)
   Genes: EsuBft149_12

4. RXN-15878
   2-C-methyl-D-erythritol-2,4-cyclodiphosphate + a reduced flavodoxin => (E)-4-hydroxy-3-methylbut-2-en-1-yl diphosphate + an oxidized flavodoxin + H2O + H+  (cytosol)
   Genes: EsuBft40_3

5. isopentenyl-diphosphate:NAD(P)+ oxidoreductase
   (E)-4-hydroxy-3-methylbut-2-en-1-yl diphosphate + 2 a reduced ferredoxin [iron-sulfur] cluster + 2 H+ => 3-methylbut-3-en-1-yl diphosphate + 2 an oxidized ferredoxin [iron-sulfur] cluster + H2O  (cytosol)
   Genes: (EsuBft362_3) or (EsuBft275_10) or (EsuBft238_4)

6. isopentenyl-diphosphate delta-isomerase
   3-methylbut-3-en-1-yl diphosphate <=> prenyl diphosphate  (cytosol)
   Genes: (EsuBft557_14) or (EsuBft1009_10) or (EsuBft1009_11)

7. dimethyallyl diphosphate:NADP+ oxidoreductase
   (E)-4-hydroxy-3-methylbut-2-en-1-yl diphosphate + 2 a reduced ferredoxin [iron-sulfur] cluster + 2 H+ => prenyl diphosphate + 2 an oxidized ferredoxin [iron-sulfur] cluster + H2O  (cytosol)
   Genes: (EsuBft362_3) or (EsuBft275_10) or (EsuBft238_4)

8. 1-Deoxy-D-xylulose-5-phosphate isomeroreductase
   2-C-methyl-D-erythritol 4-phosphate + NADP+ <=> 1-deoxy-D-xylulose 5-phosphate + NADPH + H+  (cytosol)
   Genes: (predicted_gene_259933_vs_scaffold121) or (predicted_H_paniculata_contig14145_2526_1_vs_scaffold121) or (predicted_A_nodosum_M_contig3894_1_1_vs_scaffold121) or (predicted_F_mitchelliae_contig41_10425_1_vs_scaffold121) or (predicted_S_fusiforme_g5557_t1_vs_scaffold121) or (predicted_S_latissima_F_contig1363_2690_1_vs_scaffold121) or (predicted_S_promiscuus_M_contig42_13253_1_vs_scaffold121) or (predicted_UNPIN0218CG0020_vs_scaffold121) or (predicted_S_rigidula_F_contig5031_1_1_vs_scaffold121) or (predicted_F_distichus_contig171_4949_1_vs_scaffold121) or (predicted_P_fluviatile_contig15_2503_1_vs_scaffold121) or (predicted_C_tenellus_contig2553_1_1_vs_scaffold121) or (predicted_D_herbacea_M_contig174_3985_1_vs_scaffold121) or (predicted_Ecto_sp2_M_contig1179_1357_1_vs_scaffold121) or (predicted_Ecto_sp6_S_contig22_6901_1_vs_scaffold121) or (predicted_F_serratus_M_contig7_18139_1_vs_scaffold121) or (predicted_Ecto_sp1_M_contig747_15783_1_vs_scaffold121) or (predicted_M_clavaeformis_F_contig1788_5286_1_vs_scaffold121) or (predicted_H_canaliculatus_M_contigs726_2_1_vs_scaffold121) or (predicted_C_okamuranus_01619_vs_scaffold121) or (predicted_S_ischiensis_contig23_7314_1_vs_scaffold121) or (predicted_Ecto_sp13_S_contig14_3116_1_vs_scaffold121) or (predicted_E_fasciculatus_M_contig1_23_1_vs_scaffold121) or (predicted_C_linearis_contig80_15927_1_vs_scaffold121) or (predicted_E_crouaniorum_2c_M_contig1_755_1_vs_scaffold121) or (predicted_Ecto_sp8_S_contig2214_9992_1_vs_scaffold121) or (predicted_L_elsbetiae_contig4502_12187_1_vs_scaffold121) or (predicted_E_siliculosus_1a_M_contig104_814_1_vs_scaffold121) or (predicted_A_nodosum_M_contig449_1_3_vs_scaffold121) or (predicted_gene_533301_vs_scaffold121) or (predicted_P_lacustris_contig9_15442_1_vs_scaffold121) or (predicted_Ec_12_007940_1_vs_scaffold121) or (predicted_Ecto_sp3_F_contig4878_12298_1_vs_scaffold121) or (predicted_S_polyschides_M_contig10660_587_1_vs_scaffold121) or (predicted_D_dichotoma_M_contig79_18722_1_vs_scaffold121)

9. 1-Deoxy-D-xylulose-5-phosphate pyruvate-lyase (carboxylating)
   H+ + pyruvate + D-glyceraldehyde 3-phosphate => 1-deoxy-D-xylulose 5-phosphate + CO2  (cytosol)
   Genes: (EsuBft715_11) or (EsuBft46_5) or (EsuBft1182_5)